L-histidine biosynthesis in Okeania hirsuta

Class: Amino-acid biosynthesis. Proteins placed by automatic annotation (unreviewed entries).

Sub-pathway: L-histidine from 5-phospho-alpha-D-ribose 1-diphosphate
Step 1 of 9: ATP phosphoribosyltransferase (EC 2.4.2.17). Genes: hisG (D5R40_24335, A0A3N6P612)
  1-(5-phospho-beta-D-ribosyl)-ATP + diphosphate = 5-phospho-alpha-D-ribose 1-diphosphate + ATP [RHEA:18473]
Step 3 of 9: phosphoribosyl-AMP cyclohydrolase (EC 3.5.4.19). Genes: D5R40_29645 (A0A3N6Q269)
  1-(5-phospho-beta-D-ribosyl)-5'-AMP + H2O = 1-(5-phospho-beta-D-ribosyl)-5-[(5-phospho-beta-D-ribosylamino)methylideneamino]imidazole-4-carboxamide [RHEA:20049]
Step 3 of 9: phosphoribosyl-AMP cyclohydrolase (EC 3.5.4.19); phosphoribosyl-ATP diphosphatase (EC 3.6.1.31). Genes: hisI (D5R40_28040, A0A3N6MRG1), hisI (D5R40_19705, A0A3N6PHI2)
  1-(5-phospho-beta-D-ribosyl)-5'-AMP + H2O = 1-(5-phospho-beta-D-ribosyl)-5-[(5-phospho-beta-D-ribosylamino)methylideneamino]imidazole-4-carboxamide [RHEA:20049]
  1-(5-phospho-beta-D-ribosyl)-ATP + H2O = 1-(5-phospho-beta-D-ribosyl)-5'-AMP + diphosphate + H(+) [RHEA:22828]
Step 4 of 9: 1-(5-phosphoribosyl)-5-[(5-phosphoribosylamino)methylideneamino]imidazole-4-carboxamide isomerase (EC 5.3.1.16). Genes: hisA (D5R40_18700, A0A3N6P2C8)
  1-(5-phospho-beta-D-ribosyl)-5-[(5-phospho-beta-D-ribosylamino)methylideneamino]imidazole-4-carboxamide = 5-[(5-phospho-1-deoxy-D-ribulos-1-ylimino)methylamino]-1-(5-phospho-beta-D-ribosyl)imidazole-4-carboxamide [RHEA:15469]
Step 5 of 9: imidazole glycerol-phosphate synthase (EC 4.3.2.10). Genes: hisF (D5R40_17560, A0A3N6PRK5)
  5-[(5-phospho-1-deoxy-D-ribulos-1-ylimino)methylamino]-1-(5-phospho-beta-D-ribosyl)imidazole-4-carboxamide + L-glutamine = D-erythro-1-(imidazol-4-yl)glycerol 3-phosphate + 5-amino-1-(5-phospho-beta-D-ribosyl)imidazole-4-carboxamide + L-glutamate + H(+) [RHEA:24793]
Step 5 of 9: imidazole glycerol-phosphate synthase (EC 4.3.2.10); glutaminase (EC 3.5.1.2). Genes: hisH (D5R40_27635, A0A3N6NBR1)
  5-[(5-phospho-1-deoxy-D-ribulos-1-ylimino)methylamino]-1-(5-phospho-beta-D-ribosyl)imidazole-4-carboxamide + L-glutamine = D-erythro-1-(imidazol-4-yl)glycerol 3-phosphate + 5-amino-1-(5-phospho-beta-D-ribosyl)imidazole-4-carboxamide + L-glutamate + H(+) [RHEA:24793]
  L-glutamine + H2O = L-glutamate + NH4(+) [RHEA:15889]
Step 6 of 9: imidazoleglycerol-phosphate dehydratase (EC 4.2.1.19). Genes: hisB (D5R40_17055, A0A3N6PCH3)
  D-erythro-1-(imidazol-4-yl)glycerol 3-phosphate = 3-(imidazol-4-yl)-2-oxopropyl phosphate + H2O [RHEA:11040]
Step 7 of 9: histidinol-phosphate transaminase (EC 2.6.1.9). Genes: hisC (D5R40_21985, A0A3N6P4Y3)
  L-histidinol phosphate + 2-oxoglutarate = 3-(imidazol-4-yl)-2-oxopropyl phosphate + L-glutamate [RHEA:23744]
Step 9 of 9: histidinol dehydrogenase (EC 1.1.1.23). Genes: hisD (D5R40_20685, A0A3N6P796)
  L-histidinol + 2 NAD(+) + H2O = L-histidine + 2 NADH + 3 H(+) [RHEA:20641]

Not placed at a step:
Member: histidine--tRNA ligase (EC 6.1.1.21). Genes: hisZ (D5R40_24340, A0A3N6NST2)
  tRNA(His) + L-histidine + ATP = L-histidyl-tRNA(His) + AMP + diphosphate + H(+) [RHEA:17313]
